Organism: Methyloglobulus morosus KoM1. Proteins placed by automatic annotation (unreviewed entries).

Sub-pathway: D-glycero-alpha-D-manno-heptose 7-phosphate and D-glycero-beta-D-manno-heptose 7-phosphate from sedoheptulose 7-phosphate
Step 1 of 1: D-sedoheptulose-7-phosphate isomerase (EC 5.3.1.28). Genes: gmhA (MGMO_138c00260, V5BXC4)
  2 D-sedoheptulose 7-phosphate = D-glycero-alpha-D-manno-heptose 7-phosphate + D-glycero-beta-D-manno-heptose 7-phosphate [RHEA:27489]

Pathway: D-glycero-D-manno-heptose 7-phosphate biosynthesis (carbohydrate biosynthesis) in Methyloglobulus morosus KoM1.
